# Cell wall organisation > hemicellulose > xyloglucan > biosynthesis > galacturonosyltransferase (XUT1)

Organism: Pisum sativum
Source: MapMan bin assignment (PLAZA 5.0)

Genes assigned to this bin (1):
- Psat2g182080

Identifier: 21.2.1.1.5
Parent bin: Cell wall organisation > hemicellulose > xyloglucan > biosynthesis
